Organism: Mus musculus (translated from human by orthology)

Regulation collected from pathway and interaction resources:
- Foxp3 (Forkhead box protein P3) regulates transcription of [this gene product] [HTRIdb; PMID 20554955]
- Binding partners, no direction known: Irf3 [InnateDB, IntAct; PMID 24807708]; Ubc [BioGRID, HINT, InnateDB; PMID 31494268, 19285159, 28190767]

Target: Riok3
Identifier: Q9DBU3
Protein name: Serine/threonine-protein kinase RIO3